Organism: Haplochromis burtoni. Proteins placed by automatic annotation (unreviewed entries).

Sub-pathway: protein N(6)-(lipoyl)lysine from octanoyl-[acyl-carrier-protein]
Step 1 of 2: lipoyl(octanoyl) transferase (EC 2.3.1.181). Genes: ENSHBUG00000021772.1 (A0A3Q2W4A1)
  octanoyl-[ACP] + L-lysyl-[protein] = N(6)-octanoyl-L-lysyl-[protein] + holo-[ACP] + H(+) [RHEA:17665]
Step 2 of 2: lipoyl synthase (EC 2.8.1.8). Genes: LIAS (A0A3Q2UVU7)
  [[Fe-S] cluster scaffold protein carrying a second [4Fe-4S](2+) cluster] + N(6)-octanoyl-L-lysyl-[protein] + 2 oxidized [2Fe-2S]-[ferredoxin] + 2 S-adenosyl-L-methionine + 4 H(+) = [[Fe-S] cluster scaffold protein] + N(6)-[(R)-dihydrolipoyl]-L-lysyl-[protein] + 4 Fe(3+) + 2 hydrogen sulfide + 2 5'-deoxyadenosine + 2 L-methionine + 2 reduced [2Fe-2S]-[ferredoxin] [RHEA:16585]

Pathway: protein lipoylation via endogenous pathway (protein modification) in Haplochromis burtoni.
